# Protein translocation > chloroplast > thylakoid membrane Sec1 translocation system > component SecE1

Organism: Micromonas commoda
Source: MapMan bin assignment (PLAZA 5.0)

Genes assigned to this bin (1):
- MCO02G394

Identifier: 23.1.5.3
Parent bin: Protein translocation > chloroplast > thylakoid membrane Sec1 translocation system
